Fatty acid biosynthesis in Zunongwangia atlantica 22II14-10F7

Class: Lipid metabolism. Proteins placed by automatic annotation (unreviewed entries).

Member: beta-ketoacyl-[acyl-carrier-protein] synthase III (EC 2.3.1.180). Genes: fabH (IIF7_13692, A0A1Y1T303), fabH (IIF7_02080, A0A1Y1T8X5)
  malonyl-[ACP] + acetyl-CoA + H(+) = 3-oxobutanoyl-[ACP] + CO2 + CoA [RHEA:12080]
Member: 3-oxoacyl-[acyl-carrier-protein] reductase (EC 1.1.1.100). Genes: IIF7_17882 (A0A1Y1SYZ8)
  a (3R)-hydroxyacyl-[ACP] + NADP(+) = a 3-oxoacyl-[ACP] + NADPH + H(+) [RHEA:17397]
Member: beta-ketoacyl-[acyl-carrier-protein] synthase I (EC 2.3.1.41); beta-ketoacyl-[acyl-carrier-protein] synthase II (EC 2.3.1.179). Genes: IIF7_13437 (A0A1Y1T1Z0)
  a fatty acyl-[ACP] + malonyl-[ACP] + H(+) = a 3-oxoacyl-[ACP] + holo-[ACP] + CO2 [RHEA:22836]
  (9Z)-hexadecenoyl-[ACP] + malonyl-[ACP] + H(+) = 3-oxo-(11Z)-octadecenoyl-[ACP] + holo-[ACP] + CO2 [RHEA:55040]
Other members. Genes: IIF7_13687 (A0A1Y1T242), acpP (IIF7_13442, A0A1Y1T2V1)
